Organism: Lotus japonicus
Source: MapMan bin assignment (MapMan store resource 543)

Geranylgeranyltransferase (RGT) complex (4):
lotjagi1g1v0345500, lotjagi2g1v0355200, lotjagi4g1v0372600, lotjagi4g1v0379700

GDP-dissociation inhibitor (2):
lotjagi4g1v0039100, lotjagi4g1v0387400

Displacement factor (GDF) activities (8):
lotjagi1g1v0073200, lotjagi1g1v0578200, lotjagi1g1v0713100, lotjagi2g1v0233200, lotjagi3g1v0024400, lotjagi3g1v0155700, lotjagi5g1v0175700, lotjagi6g1v0110000

MapMan bin: Vesicle trafficking > multi-pathway trafficking regulation > vesicle tethering > RAB-GTPase membrane association
Identifier: 22.5.2.4
Parent bin: Vesicle trafficking > multi-pathway trafficking regulation > vesicle tethering
Child terms with annotated genes: Vesicle trafficking > multi-pathway trafficking regulation > vesicle tethering > RAB-GTPase membrane association > RAB-GTPase geranylgeranyltransferase (RGT) complex (4); Vesicle trafficking > multi-pathway trafficking regulation > vesicle tethering > RAB-GTPase membrane association > RAB-GTPase GDP-dissociation inhibitor (RAB-GDI) (2); Vesicle trafficking > multi-pathway trafficking regulation > vesicle tethering > RAB-GTPase membrane association > RAB-GDI displacement factor (GDF) activities (8)
